A KEGG organism pathway
Organism: Marinobacter similis (Prokaryotes > Bacteria > other Gammaproteobacteria > Marinobacter)
Projected from a reference pathway through KEGG orthologs, so not all of it need apply to this organism.

[Reactions]
- alpha-Aminopropiononitrile => Alanine. alpha-Aminopropiononitrile + 2 H2O <=> Alanine + Ammonia (R03542, EC 3.5.5.1). Catalysed by nitrilase: AU14_05780.
- gamma-Amino-gamma-cyanobutanoate => Glutamate. gamma-Amino-gamma-cyanobutanoate + 2 H2O <=> Glutamate + Ammonia (R01887, EC 3.5.5.1). Catalysed by nitrilase: AU14_05780.
- L-Asparagine => L-Aspartate. L-Asparagine + H2O <=> L-Aspartate + Ammonia (R00485, EC 3.5.1.1). Catalysed by L-asparaginase: AU14_08055.
- Glycine <=> L-Serine. 5,10-Methylenetetrahydrofolate + Glycine + H2O <=> Tetrahydrofolate + L-Serine (R00945, EC 2.1.2.1). Catalysed by glycine hydroxymethyltransferase: glyA (AU14_13990).

This pathway is Cyanoamino acid metabolism - Marinobacter similis.
KEGG pathway msx00460
Class: Metabolism > Metabolism of other amino acids
